Nocardia brasiliensis AUSMDU00024985

Carbohydrate-active enzymes of this genome, by CAZy family (locus or protein name [GenBank protein]).
Taxonomy ID: 37326
Lineage: cellular organisms; Bacteria; Bacillati; Actinomycetota; Actinomycetes; Mycobacteriales; Nocardiaceae; Nocardia
Glycoside Hydrolases (GH) in 54 proteins; GlycosylTransferases (GT) in 69 proteins; Carbohydrate Esterases (CE) in 12 proteins; Auxiliary Activitys (AA) in 1 proteins; Carbohydrate-Binding Modules (CBM) in 6 proteins

GH1 (3): F5X71_35745 [QIS06958.1]; F5X71_30890 [QIS06130.1]; F5X71_07020 [QIS02103.1]
GH3 (2): F5X71_35050 [QIS06843.1]; F5X71_01900 [QIS01234.1]
GH4 (1): F5X71_13470 [QIS07398.1]
GH5 (1): F5X71_20525 [QIS04393.1]
GH13 (3): F5X71_11660 (TreY) [QIS02883.1]; F5X71_08580 [QIS07265.1]; F5X71_06305 [QIS01975.1]
GH15 (3): F5X71_02730 (OtsB) [QIS01368.1]; F5X71_09280 [QIS02488.1]; F5X71_17320 [QIS03851.1]
GH18 (1): F5X71_18745 [QIS04093.1]
GH18+CBM16 (1): F5X71_24355 [QIS05033.1]
GH20 (3): F5X71_31750 [QIS06274.1]; F5X71_20615 [QIS04409.1]; F5X71_07150 [QIS02123.1]
GH23 (1): F5X71_23360 [QIS04874.1]
GH25 (3): F5X71_09585 [QIS07295.1]; F5X71_00440 [QIS01000.1]; F5X71_35385 [QIS06898.1]
GH31 (1): F5X71_24350 [QIS07648.1]
GH38 (1): F5X71_07365 [QIS02159.1]
GH43 (1): F5X71_07010 [QIS07234.1]
GH57 (1): F5X71_26410 [QIS05375.1]
GH63 (1): F5X71_35380 [QIS06897.1]
GH65 (1): F5X71_19035 [QIS04147.1]
GH65+CBM32 (1): F5X71_26865 [QIS07720.1]
GH76 (2): F5X71_34115 [QIS07890.1]; F5X71_19375 [QIS04202.1]
GH92 (1): F5X71_20645 [QIS04415.1]
GH172 (1): F5X71_15760 [QIS07446.1]
GH183 (3): F5X71_34970 [QIS06828.1]; F5X71_36235 [QIS07042.1]; F5X71_23685 [QIS04927.1]
GHnc (16): F5X71_31075 [QIS07815.1]; F5X71_15055 [QIS03461.1]; F5X71_30075 [QIS05994.1]; F5X71_28595 [QIS05737.1]; F5X71_34585 [QIS06754.1]; F5X71_03810 [QIS01555.1]; F5X71_07650 [QIS02206.1]; F5X71_30070 [QIS05993.1]; F5X71_26850 [QIS05448.1]; F5X71_13660 [QIS03217.1]; F5X71_07070 [QIS07237.1]; F5X71_32305 [QIS06372.1]; F5X71_30320 [QIS06033.1]; F5X71_23705 [QIS04931.1]; F5X71_31670 [QIS06259.1]; F5X71_34555 [QIS06749.1]
GT1 (10): F5X71_24535 [QIS05064.1]; F5X71_13995 [QIS03279.1]; F5X71_33260 [QIS06527.1]; F5X71_14000 [QIS03280.1]; F5X71_14230 [QIS03321.1]; F5X71_13905 [QIS03261.1]; F5X71_13865 [QIS03253.1]; F5X71_19405 [QIS04207.1]; F5X71_07260 [QIS02142.1]; F5X71_26570 [QIS05404.1]
GT2 (16): F5X71_29235 [QIS05846.1]; F5X71_13150 [QIS07393.1]; F5X71_32175 (MftF) [QIS06351.1]; F5X71_25750 (fragment) [QIS07688.1]; F5X71_11340 [QIS07335.1]; F5X71_25850 [QIS05282.1]; F5X71_00050 [QIS00932.1]; F5X71_16050 [QIS03630.1]; F5X71_01215 [QIS01123.1]; F5X71_01190 [QIS01119.1]; F5X71_12800 [QIS03076.1]; F5X71_13650 [QIS03215.1]; F5X71_01200 [QIS01120.1]; F5X71_03690 (fragment) [QIS07159.1]; F5X71_13790 [QIS03240.1]; F5X71_01005 [QIS01094.1]
GT4 (19): F5X71_31370 [QIS06208.1]; F5X71_10875 [QIS02757.1]; F5X71_21915 [QIS04629.1]; F5X71_13800 [QIS03241.1]; F5X71_09045 [QIS02450.1]; F5X71_26415 [QIS05376.1]; F5X71_11130 [QIS02804.1]; F5X71_30105 (GlgA) [QIS07795.1]; F5X71_32595 [QIS06415.1]; F5X71_13835 [QIS03247.1]; F5X71_16030 [QIS07453.1]; F5X71_13795 [QIS07407.1]; F5X71_23630 [QIS04917.1]; F5X71_32955 (MshA) [QIS06472.1]; F5X71_35100 [QIS06849.1]; F5X71_08115 [QIS02292.1]; F5X71_15985 [QIS03619.1]; F5X71_16025 [QIS03627.1]; F5X71_20880 [QIS07561.1]
GT9 (2): F5X71_20890 [QIS04456.1]; F5X71_21260 [QIS04522.1]
GT20 (1): F5X71_03190 [QIS01451.1]
GT28 (1): F5X71_11420 (MurG) [QIS02842.1]
GT35 (1): F5X71_06320 (GlgP) [QIS01978.1]
GT39 (1): F5X71_31345 [QIS06204.1]
GT51 (3): F5X71_35515 [QIS06920.1]; F5X71_35545 [QIS07917.1]; F5X71_02030 [QIS01256.1]
GT53 (3): F5X71_11510 [QIS07342.1]; F5X71_01090 [QIS07091.1]; F5X71_01085 [QIS01104.1]
GT81 (1): F5X71_30185 [QIS06009.1]
GT85 (1): F5X71_01100 [QIS07092.1]
GT87 (7): F5X71_03340 [QIS01478.1]; F5X71_30940 [QIS06140.1]; F5X71_18165 (fragment) [QIS03992.1]; F5X71_30305 [QIS06030.1]; F5X71_13235 [QIS03146.1]; F5X71_14275 [QIS03330.1]; F5X71_20715 [QIS04426.1]
GT89 (1): F5X71_01020 [QIS07086.1]
GT119 (2): F5X71_11415 (FtsW) [QIS02841.1]; F5X71_00210 [QIS00960.1]
CE1 (6): F5X71_01045 [QIS07088.1]; F5X71_01025 [QIS01096.1]; F5X71_01040 [QIS01098.1]; F5X71_01030 [QIS01097.1]; F5X71_01035 [QIS07087.1]; F5X71_19710 [QIS04262.1]
CE4 (2): F5X71_33480 [QIS06563.1]; F5X71_33155 (PuuE) [QIS06507.1]
CE5 (1): F5X71_15960 [QIS07451.1]
CE9 (1): F5X71_33345 [QIS06542.1]
CE14 (2): F5X71_30735 (McA) (fragment) [QIS07811.1]; F5X71_30285 (MshB) [QIS06027.1]
AA10 (1): F5X71_13460 [QIS07397.1]
CBM48+GH13 (2): F5X71_11665 (GlgX) [QIS02884.1]; F5X71_06300 (GlgB) [QIS01974.1]
CBM50 (1): F5X71_31740 [QIS06273.1]
CBM63 (1): F5X71_15935 [QIS03611.1]